# Cell wall organisation > callose > callose synthase

Organism: Chenopodium quinoa
Source: MapMan bin assignment (MapMan store resource 546)

Genes assigned to this bin (14):
- aur62000044-ra
- aur62000045-ra
- aur62003558-ra
- aur62014821-ra
- aur62015142-ra
- aur62017016-ra
- aur62017601-ra
- aur62017872-ra
- aur62019214-ra
- aur62019215-ra
- aur62019710-ra
- aur62035499-ra
- aur62037982-ra
- aur62043220-ra

Identifier: 21.7.1
Parent bin: Cell wall organisation > callose
